Organism: Helicobacter marmotae. Proteins placed by automatic annotation (unreviewed entries).

Sub-pathway: L-histidine from 5-phospho-alpha-D-ribose 1-diphosphate
Step 1 of 9: ATP phosphoribosyltransferase (EC 2.4.2.17). Genes: hisG (CQA63_02925, A0A3D8I5V1)
  1-(5-phospho-beta-D-ribosyl)-ATP + diphosphate = 5-phospho-alpha-D-ribose 1-diphosphate + ATP [RHEA:18473]
Step 3 of 9: phosphoribosyl-AMP cyclohydrolase (EC 3.5.4.19); phosphoribosyl-ATP diphosphatase (EC 3.6.1.31). Genes: hisI (CQA63_05240, A0A3D8I5I2)
  1-(5-phospho-beta-D-ribosyl)-5'-AMP + H2O = 1-(5-phospho-beta-D-ribosyl)-5-[(5-phospho-beta-D-ribosylamino)methylideneamino]imidazole-4-carboxamide [RHEA:20049]
  1-(5-phospho-beta-D-ribosyl)-ATP + H2O = 1-(5-phospho-beta-D-ribosyl)-5'-AMP + diphosphate + H(+) [RHEA:22828]
Step 4 of 9: 1-(5-phosphoribosyl)-5-[(5-phosphoribosylamino)methylideneamino]imidazole-4-carboxamide isomerase (EC 5.3.1.16). Genes: hisA (CQA63_05700, A0A3D8I3J8)
  1-(5-phospho-beta-D-ribosyl)-5-[(5-phospho-beta-D-ribosylamino)methylideneamino]imidazole-4-carboxamide = 5-[(5-phospho-1-deoxy-D-ribulos-1-ylimino)methylamino]-1-(5-phospho-beta-D-ribosyl)imidazole-4-carboxamide [RHEA:15469]
Step 5 of 9: imidazole glycerol-phosphate synthase (EC 4.3.2.10). Genes: hisF (CQA63_08110, A0A3D8I1W6)
  5-[(5-phospho-1-deoxy-D-ribulos-1-ylimino)methylamino]-1-(5-phospho-beta-D-ribosyl)imidazole-4-carboxamide + L-glutamine = D-erythro-1-(imidazol-4-yl)glycerol 3-phosphate + 5-amino-1-(5-phospho-beta-D-ribosyl)imidazole-4-carboxamide + L-glutamate + H(+) [RHEA:24793]
Step 5 of 9: imidazole glycerol-phosphate synthase (EC 4.3.2.10); glutaminase (EC 3.5.1.2). Genes: hisH (CQA63_08385, A0A3D8I1R0)
  5-[(5-phospho-1-deoxy-D-ribulos-1-ylimino)methylamino]-1-(5-phospho-beta-D-ribosyl)imidazole-4-carboxamide + L-glutamine = D-erythro-1-(imidazol-4-yl)glycerol 3-phosphate + 5-amino-1-(5-phospho-beta-D-ribosyl)imidazole-4-carboxamide + L-glutamate + H(+) [RHEA:24793]
  L-glutamine + H2O = L-glutamate + NH4(+) [RHEA:15889]
Step 6 of 9: imidazoleglycerol-phosphate dehydratase (EC 4.2.1.19). Genes: hisB (CQA63_03640, A0A3D8I5C1)
  D-erythro-1-(imidazol-4-yl)glycerol 3-phosphate = 3-(imidazol-4-yl)-2-oxopropyl phosphate + H2O [RHEA:11040]
Step 7 of 9: histidinol-phosphate transaminase (EC 2.6.1.9). Genes: hisC (CQA63_03895, A0A3D8I4L7)
  L-histidinol phosphate + 2-oxoglutarate = 3-(imidazol-4-yl)-2-oxopropyl phosphate + L-glutamate [RHEA:23744]
Step 8 of 9: histidinol-phosphatase (EC 3.1.3.15). Genes: CQA63_02140 (A0A3D8I718)
  L-histidinol phosphate + H2O = L-histidinol + phosphate [RHEA:14465]
Step 9 of 9: histidinol dehydrogenase (EC 1.1.1.23). Genes: hisD (CQA63_02285, A0A3D8I6N8)
  L-histidinol + 2 NAD(+) + H2O = L-histidine + 2 NADH + 3 H(+) [RHEA:20641]

Pathway: L-histidine biosynthesis (amino-acid biosynthesis) in Helicobacter marmotae.
